1805478.3 (emmamglass/ProbioticsAndWomensHealth): Benzoate degradation
Organism: Olsenella timonensis
5 reactions and 7 genes.
The model file names no subsystems; reactions are grouped by the subsystem or pathway that their identifiers have in BiGG, VMH, KEGG or MetaCyc, so a group may be only a fragment of its pathway.
Gene identifiers with a prefix, such as rto:RTO_23190, appear to be sequence matches in KEGG and can belong to other species.

- NADPH + H+ + Acetoacetyl-CoA <-> (S)-3-Hydroxybutyryl-CoA + NADP in the cytosol. (S)-3-Hydroxybutanoyl-CoA:NADP+ oxidoreductase (EC 1.1.1.157), encoded by rto:RTO_23190.
- 4-Carboxymuconolactone + H+ -> 3-oxoadipate-enol-lactone + CO2 in the cytosol. 4-Carboxymuconolactone carboxy-lyase (EC 4.1.1.44), encoded by vbc:C5Q97_18630 or ruk:A4V00_17870 or ddt:AAY81_03245.
- 3-oxoadipate-enol-lactone + H2O <-> 3-Oxoadipate + H+ in the cytosol. 4-Carboxymethylbut-3-en-4-olide enol-lactonohydrolase (EC 3.1.1.24), encoded by nek:CGZ77_06995.
- cis,cis-Muconate + H+ <-> (+)-Muconolactone in the cytosol. 2,5-Dihydro-5-oxofuran-2-acetate lyase (decyclizing) (EC 5.5.1.1), encoded by btrm:SAMEA390648702879.
- 4-Carboxy-4-hydroxy-2-oxoadipate <-> 4-Oxalomesaconate + H2O in the cytosol. 2-Hydroxy-4-oxobutane-1,2,4-tricarboxylate 2,3-hydro-lyase (EC 4.2.1.83), encoded by coh:EAV92_08655.